Terpenoid backbone biosynthesis in Lelliottia amnigena
Subsystem of Lelliottia_amnigena_S28_bc28__testmultiplegenomes_RAST_fbamodel_SEED_model (TheMEMOLab/SalmonMicrobialGenomeAtlas_SMGA), a genome-scale metabolic model of Lelliottia amnigena. It holds 11 reactions and 8 genes.
The model file names no subsystems; reactions are grouped by the subsystem or pathway that their identifiers have in BiGG, VMH, KEGG or MetaCyc, so a group may be only a fragment of its pathway.

1. 1-Deoxy-D-xylulose-5-phosphate isomeroreductase (rxn03958_c0), EC 1.1.1.267
   NADP + 2-C-methyl-D-erythritol4-phosphate <-> NADPH + H+ + 1-deoxy-D-xylulose5-phosphate  (cytosol_0)
   Genes: Lelliottia_amnigena_S28_bc28__testmultiplegenomes.RAST.CDS.1491

2. 1-hydroxy-2-methyl-2-(E)-butenyl 4-diphosphate reductase (dmpp) (rxn08352_c0), EC 1.17.1.2
   NADH + H+ + 1-Hydroxy-2-methyl-2-butenyl 4-diphosphate -> H2O + NAD + DMAPP  (cytosol_0)
   Genes: Lelliottia_amnigena_S28_bc28__testmultiplegenomes.RAST.CDS.1633

3. Isopentenyl-diphosphate delta3-delta2-isomerase (rxn00830_c0), EC 5.3.3.2
   Isopentenyldiphosphate <-> DMAPP  (cytosol_0)
   Genes: Lelliottia_amnigena_S28_bc28__testmultiplegenomes.RAST.CDS.3234

4. Dimethylallyl-diphosphate:isopentenyl-diphosphate (rxn01213_c0), EC 2.5.1.1
   Isopentenyldiphosphate + DMAPP -> PPi + H+ + Geranyldiphosphate  (cytosol_0)
   Genes: Lelliottia_amnigena_S28_bc28__testmultiplegenomes.RAST.CDS.1351

5. Geranyl-diphosphate:isopentenyl-diphosphate geranyltrans-transferase (rxn01466_c0), EC 2.5.1.10
   Isopentenyldiphosphate + Geranyldiphosphate -> PPi + H+ + Farnesyldiphosphate  (cytosol_0)
   Genes: Lelliottia_amnigena_S28_bc28__testmultiplegenomes.RAST.CDS.1351

6. 2E 6E farnesyl diphosphate isopentenyl diphosphate farnesyltranstransferase adding 5 isopentenyl units (rxn09037_c0), EC 2.5.1.90
   5 Isopentenyldiphosphate + Farnesyldiphosphate -> 5 PPi + 5 H+ + Farnesylfarnesylgeraniol  (cytosol_0)
   Genes: Lelliottia_amnigena_S28_bc28__testmultiplegenomes.RAST.CDS.2900

7. CTP: 2-C-Methyl-D-erythritol 4-phosphate cytidylyltransferase (rxn03907_c0), EC 2.7.7.60
   CTP + 2-C-methyl-D-erythritol4-phosphate -> PPi + 4--cytidine5-diphospho-2-C-methyl-D-erythritol  (cytosol_0)
   Genes: Lelliottia_amnigena_S28_bc28__testmultiplegenomes.RAST.CDS.3341

8. ATP 4 Cytidine 5 diphospho 2 C methyl D erythritol 2 phosphotransferase (rxn03908_c0), EC 2.7.1.148
   ATP + 4--cytidine5-diphospho-2-C-methyl-D-erythritol -> ADP + H+ + 2-phospho-4--cytidine5-diphospho-2-C-methyl-D-erythritol  (cytosol_0)
   Genes: Lelliottia_amnigena_S28_bc28__testmultiplegenomes.RAST.CDS.4373

9. 2 Phospho 4 cytidine 5 diphospho 2 C methyl D erythritol CMP lyase cyclizing (rxn03910_c0), EC 4.6.1.12
   2-phospho-4--cytidine5-diphospho-2-C-methyl-D-erythritol <-> CMP + 2-C-methyl-D-erythritol2-4-cyclodiphosphate  (cytosol_0)
   Genes: Lelliottia_amnigena_S28_bc28__testmultiplegenomes.RAST.CDS.3342

10. isopentenyl-diphosphate:NAD(P)+ oxidoreductase (rxn04113_c0), EC 1.17.1.2
   NADPH + H+ + 1-Hydroxy-2-methyl-2-butenyl 4-diphosphate -> H2O + NADP + Isopentenyldiphosphate  (cytosol_0)
   Genes: Lelliottia_amnigena_S28_bc28__testmultiplegenomes.RAST.CDS.1633

11. 2E 6E farnesyl diphosphate isopentenyl diphosphate cistransferase adding 8 isopentenyl units (rxn04308_c0), EC 2.5.1.31
   trans,trans,cis-Geranylgeranyl diphosphate + 7 Isopentenyldiphosphate -> 7 H+ + Bactoprenyl diphosphate + 7 PPi  (cytosol_0)
   Genes: unknown gene

Genes: Lelliottia_amnigena_S28_bc28__testmultiplegenomes.RAST.CDS.1491, Lelliottia_amnigena_S28_bc28__testmultiplegenomes.RAST.CDS.3234, Lelliottia_amnigena_S28_bc28__testmultiplegenomes.RAST.CDS.3342, Lelliottia_amnigena_S28_bc28__testmultiplegenomes.RAST.CDS.4373, Lelliottia_amnigena_S28_bc28__testmultiplegenomes.RAST.CDS.1633, Lelliottia_amnigena_S28_bc28__testmultiplegenomes.RAST.CDS.3341, Lelliottia_amnigena_S28_bc28__testmultiplegenomes.RAST.CDS.1351, Lelliottia_amnigena_S28_bc28__testmultiplegenomes.RAST.CDS.2900